One subsystem of Path2Models BMID000000141986, a genome-scale metabolic model of Entamoeba histolytica HM-1:IMSS: 21 reactions and 23 genes.
The model assigns no subsystems; reactions are grouped by the KEGG pathway of their KEGG reaction, so a group may be only a fragment of its pathway. Arrows are two-way because the pipeline did not curate directions.

1. L-glutamate:tRNA(Glu) ligase (AMP-forming), EC 6.1.1.17, 6.1.1.24
   ATP + L-glutamate + tRNA(Glu) <=> diphosphate(3-) + AMP + L-glutamyl-tRNA(Glu)  (intracellular)
   Genes: EHI_155570

2. L-Isoleucine:tRNA(Ile) ligase (AMP-forming), EC 6.1.1.5
   H(+) + diphosphate(3-) + AMP + L-isoleucyl-tRNA(Ile) <=> L-isoleucine zwitterion + ATP + tRNA(Ile)  (intracellular)
   Genes: EHI_177660

3. L-Asparagine:tRNA(Asn) ligase (AMP-forming), EC 6.1.1.22
   H(+) + diphosphate(3-) + AMP + Asn-tRNA(Asn) <=> L-asparagine zwitterion + ATP + tRNA(Asn)  (intracellular)
   Genes: EHI_126920

4. L-Histidine:tRNA(His) ligase (AMP-forming), EC 6.1.1.21
   H(+) + diphosphate(3-) + AMP + L-histidyl-tRNA(His) <=> L-histidine zwitterion + ATP + tRNA(His)  (intracellular)
   Genes: EHI_180020

5. L-Phenylalanine:tRNA(Ala) ligase (AMP-forming), EC 6.1.1.20
   H(+) + diphosphate(3-) + AMP + L-phenylalanyl-tRNA(Phe) <=> ATP + tRNA(Phe) + L-phenylalanine  (intracellular)
   Genes: EHI_002130 or EHI_078230

6. L-Arginine:tRNA(Arg) ligase (AMP-forming), EC 6.1.1.19
   2 H(+) + diphosphate(3-) + AMP + Arg-tRNA(Arg) <=> ATP + L-argininium(1+) + tRNA(Arg)  (intracellular)
   Genes: EHI_127020

7. L-Glutamine:tRNA(Gln) ligase (AMP-forming), EC 6.1.1.18
   H(+) + diphosphate(3-) + AMP + Gln-tRNA(Gln) <=> ATP + L-glutamine zwitterion + tRNA(Gln)  (intracellular)
   Genes: EHI_062700

8. L-Cysteine:tRNA(Cys) ligase (AMP-forming), EC 6.1.1.16
   H(+) + ATP + L-cysteine zwitterion + tRNA(Cys) <=> diphosphate(3-) + AMP + L-cysteinyl-tRNA(Cys)  (intracellular)
   Genes: EHI_169700

9. glycine:tRNA(Gly) ligase (AMP-forming), EC 6.1.1.14
   H(+) + diphosphate(3-) + AMP + glycyl-tRNA(Gly) <=> glycine + ATP + tRNA(Gly)  (intracellular)
   Genes: EHI_073460

10. L-Aspartate:tRNA(Asp) ligase (AMP-forming), EC 6.1.1.12, 6.1.1.23
   ATP + L-aspartate(1-) + tRNA(Asp) <=> diphosphate(3-) + AMP + L-aspartyl-tRNA(Asn)  (intracellular)
   Genes: EHI_175050

11. L-Serine:tRNA(Ser) ligase (AMP-forming), EC 6.1.1.11
   H(+) + diphosphate(3-) + AMP + L-seryl-tRNA(Ser) <=> ATP + L-serine + tRNA(Ser)  (intracellular)
   Genes: EHI_092640

12. L-serine:tRNASec ligase (AMP-forming), EC 6.1.1.11
   H(+) + ATP + L-serine + tRNA(Sec) <=> diphosphate(3-) + AMP + L-seryl-tRNA(Sec)  (intracellular)
   Genes: EHI_092640

13. L-Methionine:tRNAMet ligase (AMP-forming), EC 6.1.1.10
   H(+) + diphosphate(3-) + AMP + Met-tRNA(Met) <=> ATP + L-methionine zwitterion + tRNA(Met)  (intracellular)
   Genes: EHI_079860

14. L-Valine:tRNAVal ligase (AMP-forming), EC 6.1.1.9
   H(+) + diphosphate(3-) + AMP + L-valyl-tRNA(Val) <=> L-valine zwitterion + ATP + tRNA(Val)  (intracellular)
   Genes: EHI_033680 or EHI_071580

15. L-Alanine:tRNA(Ala) ligase (AMP-forming), EC 6.1.1.7
   H(+) + diphosphate(3-) + AMP + Ala-tRNA(Ala) <=> ATP + L-alanine zwitterion + tRNA(Ala)  (intracellular)
   Genes: EHI_198790

16. L-Lysine:tRNALys ligase (AMP-forming), EC 6.1.1.6
   H(+) + ATP + L-lysinium(1+) + MNXM95609 <=> diphosphate(3-) + AMP + L-lysyl-tRNA(Lys)  (intracellular)
   Genes: EHI_047810

17. L-Leucine:tRNA(Leu) ligase (AMP-forming), EC 6.1.1.4
   H(+) + diphosphate(3-) + AMP + Leu-tRNA(Leu) <=> L-leucine zwitterion + ATP + tRNA(Leu)  (intracellular)
   Genes: EHI_161970

18. L-Threonine:tRNA(Thr) ligase (AMP-forming), EC 6.1.1.3
   H(+) + diphosphate(3-) + AMP + L-threonyl-tRNA(Thr) <=> L-threonine zwitterion + ATP + tRNA(Thr)  (intracellular)
   Genes: EHI_103730

19. L-Tryptophan -tRNA(Trp) ligase (AMP-forming), EC 6.1.1.2
   H(+) + diphosphate(3-) + AMP + L-tryptophyl-tRNA(Trp) <=> ATP + tRNA(Trp) + L-tryptophan zwitterion  (intracellular)
   Genes: EHI_020240 or EHI_110420

20. L-Tyrosine:tRNA(Tyr) ligase (AMP-forming), EC 6.1.1.1
   H(+) + diphosphate(3-) + AMP + L-tyrosyl-tRNA(Tyr) <=> ATP + L-tyrosine zwitterion + tRNA(Tyr)  (intracellular)
   Genes: EHI_009240

21. L-proline:tRNA(Pro) ligase (AMP-forming), EC 6.1.1.15
   H(+) + diphosphate(3-) + AMP + L-prolyl-tRNA(Pro) <=> L-proline + ATP + tRNA(Pro)  (intracellular)
   Genes: EHI_040400

Subsystem: Aminoacyl-tRNA biosynthesis